Pantothenate and CoA biosynthesis - Xanthomonas axonopodis Xac29-1
KEGG pathway xao00770
Organism: Xanthomonas axonopodis Xac29-1 (Prokaryotes > Bacteria > other Gammaproteobacteria > Xanthomonas)
The steps and any description are KEGG's general ones. This genome's genes are matched to them by orthology.
Only part of this genome's gene assignments is listed here.
Class: Metabolism > Metabolism of cofactors and vitamins

Pantothenate biosynthesis, valine/L-aspartate => pantothenate (module M00119, complete in this genome):
Step 1: L-Valine <=> 3-Methyl-2-oxobutanoic acid. L-Valine + 2-Oxoglutarate <=> 3-Methyl-2-oxobutanoic acid + L-Glutamate (R01214, EC 2.6.1.42). Catalysed by branched-chain amino acid aminotransferase: XAC29_04715.
Step 2: 3-Methyl-2-oxobutanoic acid => 2-Dehydropantoate. 5,10-Methylenetetrahydrofolate + 3-Methyl-2-oxobutanoic acid + H2O <=> Tetrahydrofolate + 2-Dehydropantoate (R01226, EC 2.1.2.11). Catalysed by 3-methyl-2-oxobutanoate hydroxymethyltransferase: panB (XAC29_08970).
Step 3: 2-Dehydropantoate <=> (R)-Pantoate. (R)-Pantoate + NADP+ <=> 2-Dehydropantoate + NADPH + H+ (R02472, EC 1.1.1.169). Catalysed by 2-dehydropantoate 2-reductase: XAC29_20490.
Step 4: New starting compound: L-Aspartate => beta-Alanine. L-Aspartate <=> beta-Alanine + CO2 (R00489, EC 4.1.1.11). Catalysed by aspartate 1-decarboxylase: XAC29_08980.
Step 5: (R)-Pantoate + beta-Alanine => Pantothenate. ATP + (R)-Pantoate + beta-Alanine <=> AMP + Diphosphate + Pantothenate (R02473, EC 6.3.2.1). Catalysed by pantoate--beta-alanine ligase: panC (XAC29_08975).

Coenzyme A biosynthesis, pantothenate => CoA (module M00120, complete in this genome):
Step 1: Pantothenate => D-4'-Phosphopantothenate. ATP + Pantothenate <=> ADP + D-4'-Phosphopantothenate (R03018, EC 2.7.1.33). Catalysed by type III pantothenate kinase: XAC29_20240.
Step 2: D-4'-Phosphopantothenate => (R)-4'-Phosphopantothenoyl-L-cysteine. CTP + D-4'-Phosphopantothenate + L-Cysteine <=> CMP + Diphosphate + (R)-4'-Phosphopantothenoyl-L-cysteine (R04231, EC 6.3.2.5). Catalysed by phosphopantothenoylcysteine decarboxylase / phosphopantothenate---cysteine ligase: XAC29_19855.
Step 3: (R)-4'-Phosphopantothenoyl-L-cysteine => Pantetheine 4'-phosphate. (R)-4'-Phosphopantothenoyl-L-cysteine <=> Pantetheine 4'-phosphate + CO2 (R03269, EC 4.1.1.36). Catalysed by phosphopantothenoylcysteine decarboxylase / phosphopantothenate---cysteine ligase: XAC29_19855.
Step 4: Pantetheine 4'-phosphate <=> Dephospho-CoA. ATP + Pantetheine 4'-phosphate <=> Diphosphate + Dephospho-CoA (R03035, EC 2.7.7.3). Catalysed by pantetheine-phosphate adenylyltransferase: coaD (XAC29_12840).
Step 5: Dephospho-CoA => CoA. ATP + Dephospho-CoA <=> ADP + CoA (R00130, EC 2.7.1.24). Catalysed by dephospho-CoA kinase: coaE (XAC29_16540).

Further reactions:
- 3-Aminopropanal => beta-Alanine. 3-Aminopropanal + NAD+ + H2O <=> beta-Alanine + NADH + H+ (R00904, EC 1.2.1.3). Catalysed by aldehyde dehydrogenase (NAD+): XAC29_04490, XAC29_21380.
- Pantetheine 4'-phosphate <=> Dephospho-CoA. Dephospho-CoA + H2O <=> Pantetheine 4'-phosphate + AMP (R03036, EC 3.6.1.9). Catalysed by nucleoside triphosphate diphosphatase: mazG (XAC29_15590).
- CoA + Apo-[acyl-carrier protein] => Acyl-carrier protein + Adenosine 3',5'-bisphosphate. CoA + Apo-[acyl-carrier protein] <=> Adenosine 3',5'-bisphosphate + Acyl-carrier protein (R01625, EC 2.7.8.7, 2.7.8.-). Catalysed by enterobactin synthetase component D / holo-[acyl-carrier protein] synthase: XAC29_10605; 4'-phosphopantetheinyl transferase: XAC29_20985.
- Pyruvate => (S)-2-Acetolactate. (S)-2-Acetolactate + CO2 <=> 2 Pyruvate (R00226, EC 2.2.1.6). Catalysed by acetolactate synthase I/II/III large subunit: XAC29_17580; acetolactate synthase II small subunit: XAC29_17585.
- (S)-2-Acetolactate => (R)-2,3-Dihydroxy-3-methylbutanoate. (R)-2,3-Dihydroxy-3-methylbutanoate + NADP+ <=> (S)-2-Acetolactate + NADPH + H+ (R04439, EC 1.1.1.86). Catalysed by ketol-acid reductoisomerase: XAC29_17575.
- (R)-2,3-Dihydroxy-3-methylbutanoate => 3-Methyl-2-oxobutanoic acid. (R)-2,3-Dihydroxy-3-methylbutanoate <=> 3-Methyl-2-oxobutanoic acid + H2O (R04441, EC 4.2.1.9). Catalysed by dihydroxy-acid dehydratase: XAC29_01785.
- Pantetheine => Pantetheine 4'-phosphate. ATP + Pantetheine <=> ADP + Pantetheine 4'-phosphate (R02971, EC 2.7.1.33). Catalysed by type III pantothenate kinase: XAC29_20240.
- N-((R)-Pantothenoyl)-L-cysteine => (R)-4'-Phosphopantothenoyl-L-cysteine. ATP + N-((R)-Pantothenoyl)-L-cysteine <=> ADP + (R)-4'-Phosphopantothenoyl-L-cysteine (R04391, EC 2.7.1.33). Catalysed by type III pantothenate kinase: XAC29_20240.

Modules complete in this genome:
- Valine/isoleucine biosynthesis, pyruvate => valine / 2-oxobutanoate => isoleucine (M00019)
- Pantothenate biosynthesis, valine/L-aspartate => pantothenate (M00119)
- Coenzyme A biosynthesis, pantothenate => CoA (M00120)
